Pathway: Glycine, serine and threonine metabolism - Acidithiobacillus sibiricus A1
KEGG pathway asib00260
Organism: Acidithiobacillus sibiricus A1 (Prokaryotes > Bacteria > other Pseudomonadota > Acidithiobacillales)
Genes are placed on KEGG's reference pathway by orthology. The organism may not use every step.
Only part of this genome's gene assignments is listed here.
Class: Metabolism > Amino acid metabolism

Serine is derived from 3-phospho-D-glycerate, an intermediate of glycolysis, and glycine is derived from serine. Threonine is an essential amino acid, which animals cannot synthesize. In bacteria and plants, threonine is derived from aspartate.

Reactions
* L-Serine => Pyruvate. L-Serine <=> Pyruvate + Ammonia (R00220, EC 4.3.1.19). Catalysed by threonine dehydratase: ilvA (R4T48_05355).
* [Protein]-S8-aminomethyldihydrolipoyllysine + Tetrahydrofolate <=> Dihydrolipoylprotein + 5,10-Methylenetetrahydrofolate + Ammonia (R04125, EC 2.1.2.10). Catalysed by glycine cleavage system T protein (aminomethyltransferase): gcvT (R4T48_01725).
* L-Threonine => 2-Oxobutanoate. L-Threonine <=> 2-Oxobutanoate + Ammonia (R00996, EC 4.3.1.19). Catalysed by threonine dehydratase: ilvA.
